Organism: Thalictrum thalictroides. Proteins placed by automatic annotation (unreviewed entries).

Sub-pathway: trans-cinnamate from L-phenylalanine
Step 1 of 1: phenylalanine ammonia-lyase (EC 4.3.1.24); phenylalanine/tyrosine ammonia-lyase (EC 4.3.1.25). Genes: FRX31_027633 (A0A7J6VCE7), FRX31_020541 (A0A7J6VYD6)
  L-phenylalanine = (E)-cinnamate + NH4(+) [RHEA:21384]

Not placed at a step:
Other members. Genes: FRX31_032459 (A0A7J6V139)

Pathway: trans-cinnamate biosynthesis (phenylpropanoid metabolism) in Thalictrum thalictroides.
